Starch and sucrose metabolism in Caulobacter vibrioides T5M6
Subsystem of EMBL GEMs Caulobacter vibrioides T5M6, a genome-scale metabolic model of Caulobacter vibrioides T5M6. It holds 3 reactions and 4 genes.
The model file names no subsystems; reactions are grouped by the subsystem or pathway that their identifiers have in BiGG, VMH, KEGG or MetaCyc, so a group may be only a fragment of its pathway.

- H2O + Cellobiose → 2 D-Glucose in the cytosol. Beta-glucosidase (EC 3.2.1.74), encoded by WP_058347654.1 or WP_058347835.1.
- H2O + Maltose → 2 D-Glucose in the cytosol. Alpha glucosidase (EC 3.2.1.20), encoded by WP_058348171.1.
- H2O + Trehalose → 2 D-Glucose in the extracellular space. Alpha,alpha-trehalase (EC 3.2.1.28), encoded by WP_058346867.1.

Genes: WP_058347654.1, WP_058347835.1, WP_058348171.1, WP_058346867.1